A KEGG organism pathway
Organism: Bradyrhizobium cosmicum (Prokaryotes > Bacteria > Alphaproteobacteria > Bradyrhizobium)
Projected from a reference pathway through KEGG orthologs, so not all of it need apply to this organism.

[Interactions and regulation (reference wiring, genes placed by orthology)]
* Orthophosphate is linked to phoR (relation type not given).
* phoR activates phoB by phosphorylation.
* phoB induces expression of S23_03110 [ALP].
* Potassium cation is linked to S23_60930 [envZ] (relation type not given).
* S23_60930 [envZ] activates S23_60920 [ompR] by phosphorylation.
* Potassium cation activates S23_15360 [kdpD].
* S23_15360 [kdpD] activates S23_15370 [kdpE] by phosphorylation.
* S23_15370 [kdpE] induces expression of kdpA, kdpB and kdpC.
* S23_68930 [glnD] activates glnB.
* glnB activates ntrB.
* ntrB activates ntrC by phosphorylation.
* ntrC induces expression of glnII/glnA/S23_67450 [glnA].
* Nitrogen is linked to ntrB and ntrY (relation type not given).
* ntrY activates ntrX by phosphorylation.
* ntrX induces expression of S23_46540 [nifA].
* S23_07600 [chvG] activates S23_07610 [chvI] by phosphorylation.
* The complex of cheA + Aer group (Aer, mcp, S23_50830 [mcp], S23_12590 [mcp]) + cheW/cheW2 activates cheY/S23_61120 [cheY] and cheB by phosphorylation.
* cheB inhibits Aer group by demethylation.
* cheR1/cheR activates Aer group by methylation.
* cheA activates S23_30900 [pleD] and S23_30890 [divK] by phosphorylation.
* S23_30890 [divK] activates cheA/S23_48620 [pleC].
* S23_30890 [divK] indirectly inhibits S23_24350 [cckA].
* S23_24350 [cckA] activates S23_58320 [chpT] by phosphorylation.
* S23_58320 [chpT] inhibits S23_62950 [cpdR]/S23_64050 [cpdR] by phosphorylation.
* S23_58320 [chpT] activates S23_58230 [ctrA] by phosphorylation.
* cheA/S23_48620 [pleC] activates S23_30900 [pleD] by phosphorylation.
* S23_30900 [pleD] is linked to 3',5'-Cyclic diGMP (relation type not given).
* Oxygen is linked to fixL (relation type not given).
* fixL activates fixJ/S23_12390 [fixJ] by phosphorylation.
* fixJ/S23_12390 [fixJ] induces expression of S23_46540 [nifA] and S23_35770 [fixK]/S23_52430 [fixK].
* S23_56880 [rpfG] acts indirectly on rpoN.
* regS/S23_06480 [regB] activates regR/S23_06470 [regA] by phosphorylation.
* regR/S23_06470 [regA] induces expression of pufM group (pufM, pufL, pufA, pufB), puhA, cycM group (cycM, cycA, S23_16720 [CYC], S23_61200 [CYC], S23_40220 [CYC]), S23_46540 [nifA], fbcF, fbcH, fixN, fixO, fixQ, fixP, S23_13360 [cydA]/S23_67810 [cydA] and S23_13370 [cydB]/S23_67820 [cydB].

[Genes]
* phoR (S23_67290): two-component sensor histidine kinase [K07636; EC 2.7.13.3]
* phoB (S23_67230): phosphate regulon [K07657]
* S23_03110: alkaline phosphatase [K01077; EC 3.1.3.1]
* S23_02980: putative alkaline phosphatase [K01113; EC 3.1.3.1]
* S23_53580: putative alkaline phosphatase transmembrane protein [K01113; EC 3.1.3.1]
* pstS (S23_67280): ABC transporter phosphate-binding protein [K02040]
* S23_60930: putative two-component sensor histidine kinase [K07638; EC 2.7.13.3]
* S23_60920: two-component response regulator [K07659]
* htrA (S23_48720): serine protease DO-like precursor [K04771; EC 3.4.21.107]
* dop (S23_53870): serine protease DO-like protease [K04771; EC 3.4.21.107]
* S23_18320: serine protease DO-like precursor [K04771; EC 3.4.21.107]
* S23_49030: serine protease DO-like precursor [K04771; EC 3.4.21.107]
* S23_37310: multidrug resistance protein MdtA precursor [K07799]
* S23_43330: putative multidrug resistance protein [K07799]
* S23_13430: hypothetical protein [K07799]
* S23_52920: multidrug resistance protein MdtA [K07799]
* S23_37300: AcrB/AcrD/AcrF family protein [K07788]
* S23_13420: AcrB/AcrD/AcrF family protein [K07788]
* S23_37290: multidrug resistance protein MdtC [K07789]
* fliC1 (S23_14060): flagellin [K02406]
* fliC2 (S23_14070): flagellin [K02406]
* fliC3 (S23_14080): flagellin [K02406]
* fliC4 (S23_15090): flagellin [K02406]
* fliC6 (S23_24030): flagellin [K02406]
* fliC5 (S23_24020): flagellin [K02406]
* motA (S23_44490): motor protein [K02556]
* motA (S23_13900): motor protein [K02556]
* S23_15360: two-component hybrid sensor and regulator [K07646; EC 2.7.13.3]
* S23_15370: two-component response regulator [K07667]
* kdpA (S23_15330): potassium-transporting ATPase subunit A [K01546]
* kdpB (S23_15340): potassium-transporting ATPase subunit B [K01547; EC 7.2.2.6]
* kdpC (S23_15350): potassium-transporting ATPase C chain [K01548]
* S23_56210: two-component response regulator [K07772]
* S23_48350: hypothetical protein [K07793]
* S23_18240: hypothetical protein [K07793]
* S23_68620: hypothetical protein [K07793]
* S23_22360: hypothetical protein [K07793]
* S23_48360: putative membrane protein of unknown function [K07794]
* S23_49460: hypothetical protein [K07794]
* S23_68610: hypothetical protein [K07794]
* S23_22350: hypothetical protein [K07794]
* S23_18230: hypothetical protein [K07794]
* S23_48370: hypothetical protein [K07795]
* S23_49450: hypothetical protein [K07795]
* S23_22340: hypothetical protein [K07795]
* S23_54120: hypothetical protein [K07795]
* S23_18250: hypothetical protein [K07795]
* cox15 (S23_32170): cytochrome oxidase assembly factor [K02259; EC 1.17.99.9]
* dnaA (S23_00010): chromosomal replication initiator protein DnaA [K02313]
* S23_07600: two component sensor protein ChvG [K14980; EC 2.7.13.3]
* S23_07610: two-component transcriptional regulatory protein ChvI [K14981]
* S23_31200: putative dipeptidase [K08641; EC 3.4.13.22]
* citE (S23_03410): citrate lyase beta subunit [K01644; EC 4.1.3.34]
* S23_14960: putative citrate lyase [K01644; EC 4.1.3.34]
* S23_62720: nucleotide sugar dehydrogenase [K00066; EC 1.1.1.132]
* S23_21110: two-component sensor histidine kinase [K07675; EC 2.7.13.3]
* elmS (S23_07990): two-component sensor histidine kinase [K07675; EC 2.7.13.3]
* S23_21100: two-component response regulator [K07689]
* S23_25640: two-component response regulator [K07689]
* S23_30030: two-component response regulator [K07689]
* S23_57700: probable fatty acid desaturase [K10255; EC 1.14.19.23, 1.14.19.45]
* S23_40290: putative Flp/Fap pilin component [K02651]
* ctpA (S23_10060): components of type IV pilus pilin subunit [K02651]
* ctpA (S23_11880): probable fimbriae associated protein [K02651]
* ctpA (S23_48860): pilus assembly protein PilA2 [K02651]
* S23_17340: components of type IV pilus pilin subunit [K02651]
* S23_33590: fimbriae associated protein [K02651]
* ctpC (S23_10040): pilus assembly protein [K02279]
* ctpC (S23_01700): CtpC protein [K02279]
* S23_42930: putative Pilus assembly protein CpaC [K02280]
* ctpD (S23_10030): pilus assembly protein [K02280]
* S23_01710: hypothetical protein [K02280]
* ctpF (S23_10010): pilus assembly protein [K02282]
* ctpF (S23_01730): CtpF protein [K02282]
* ctpG (S23_10000): pilus assembly protein [K02283; EC 7.4.2.8]
* ctpH (S23_09990): pilus assembly protein [K12510]
* ctpI (S23_09980): pilus assemble protein [K12511]
* S23_68930: [Protein-PII] uridylyltransferase [K00990; EC 2.7.7.59]
* glnB (S23_32340): nitrogen regulatory protein PII [K04751]
* ntrB (S23_36940): nitrogen regulation protein [K07708; EC 2.7.13.3]
* ntrC (S23_36930): nitrogen assimilation regulatory protein [K07712]
* glnII (S23_40870): glutamine synthetase II [K01915; EC 6.3.1.2]
* glnA (S23_32330): glutamine synthetase I [K01915; EC 6.3.1.2]
* S23_67450: probable glutamine synthetase [K01915; EC 6.3.1.2]
* ntrY (S23_36920): nitrogen regulation protein [K13598; EC 2.7.13.3]
* ntrX (S23_36910): nitrogen assimilation regulatory protein [K13599]
* S23_46540: NifA subfamily transcriptional regulatory protein [K02584]
* S23_35470: short-chain fatty acids transporter [K02106]
* S23_42900: acetyl-CoA C-acetyltransferase [K00626; EC 2.3.1.9]
* S23_43100: acetyl CoA synthase [K00626; EC 2.3.1.9]
* S23_50770: hypothetical protein [K00626; EC 2.3.1.9]
* S23_05760: acetyl-CoA acetyltransferase [K00626; EC 2.3.1.9]
* S23_07760: acetyl-CoA acetyltransferase [K00626; EC 2.3.1.9]
* S23_21190: acetyl-CoA acetyltransferase [K00626; EC 2.3.1.9]
* S23_60100: acetyl-CoA acetyltransferase [K00626; EC 2.3.1.9]
* S23_29420: acetyl-CoA acetyltransferase [K00626; EC 2.3.1.9]
* S23_63670: acetyl-CoA acetyltransferase [K00626; EC 2.3.1.9]
* S23_55830: acetyl-CoA acetyltransferase [K00626; EC 2.3.1.9]
* dctA (S23_39850): C4-dicarboxylate transport protein [K11103]
* dctA (S23_21490): C4-dicarboxylate transporter DctA [K11103]
* dctA (S23_11430): C4-dicarboxylate transport protein [K11103]
* rpoN (S23_01100): sigma 54 [K03092]
* cheR1 (S23_04460): protein-glutamate O-methyltransferase [K00575; EC 2.1.1.80]
* cheR (S23_58270): protein-glutamate O-methyltransferase [K00575; EC 2.1.1.80]
* cheR (S23_56800): protein-glutamate O-methyltransferase [K00575; EC 2.1.1.80]
* mcp (S23_50820): methyl-accepting chemotaxis protein [K03406]
* S23_50830: putative methyl-accepting chemotaxis protein [K03406]
* mcp (S23_39560): methyl-accepting chemotaxis protein [K03406]
* mcp (S23_11100): methyl-accepting chemotaxis protein [K03406]
* mcp (S23_11110): methyl-accepting chemotaxis protein [K03406]
* mcp (S23_11570): methyl-accepting chemotaxis protein [K03406]
* mcp (S23_11670): methyl-accepting chemotaxis protein [K03406]
* S23_12590: putative methyl-accepting chemotaxis protein [K03406]
* mcp (S23_50030): methyl-accepting chemotaxis protein [K03406]
* mcp (S23_07400): methyl-accepting chemotaxis protein [K03406]
* mcp (S23_60060): methyl-accepting chemotaxis protein [K03406]
* mcp (S23_60090): methyl-accepting chemotaxis protein [K03406]
* mcp (S23_54340): methyl-accepting chemotaxis protein [K03406]
* mcp (S23_56810): methyl-accepting chemotaxis protein [K03406]
* mcp (S23_56830): methyl-accepting chemotaxis protein [K03406]
* mcp (S23_68890): methyl-accepting chemotaxis protein [K03406]
* mcp (S23_68900): methyl-accepting chemotaxis protein [K03406]
* Aer (S23_50800): probable aerotaxis receptor [K03776]
* cheW (S23_04440): transducer coupling protein [K03408]
* cheW (S23_58300): purine-binding chemotaxis protein [K03408]
* cheW (S23_56820): probable chemotaxis protein [K03408]
* cheW2 (S23_56840): probable chemotaxis protein [K03408]
* cheA (S23_04430): chemotaxis two-component hybrid sensor and regulator [K03407; EC 2.7.13.3]
* cheA (S23_58310): two-component hybrid sensor and regulator [K03407; EC 2.7.13.3]
* cheA (S23_56850): chemotaxis two-component sensor histidine kinase [K03407; EC 2.7.13.3]
* cheY (S23_04450): chemotaxis protein CheY [K03413]
* cheY (S23_04480): two-component response regulator [K03413]
* cheY (S23_58290): chemotaxis two-component response regulator [K03413]
* S23_61120: two-component response regulator [K03413]
* cheY (S23_56860): chemotaxis two-component response regulator [K03413]
* cheB (S23_58280): chemotaxis-specific methylesterase [K03412; EC 3.1.1.61, 3.5.1.44]
* cheB (S23_56790): chemotaxis two-component response regulator [K03412; EC 3.1.1.61, 3.5.1.44]
* bphP (S23_19340): bacteriophytochrome [K11354; EC 2.7.13.3]
* cheA (S23_45110): two-component sensor histidine kinase [K07716; EC 2.7.13.3]
* S23_48620: two-component sensor histidine kinase [K07716; EC 2.7.13.3]
* S23_30900: response regulator PleD [K02488; EC 2.7.7.65]
* cheA (S23_49260): putative sensor histidine kinase with a PAS domain [K11357; EC 2.7.13.3]
* S23_30890: two-component response regulator [K11443]
* S23_24350: two-component hybrid sensor and regulator [K13587; EC 2.7.13.3]
* S23_58320: hypothetical protein [K13588]
* S23_58230: two-component response regulator [K13584]
* S23_62950: two-component response regulator [K13589]
* S23_64050: two-component response regulator [K13589]
* S23_18940: C4-dicarboxylate-binding protein [K11688]
* S23_52510: C4-dicarboxylate-binding protein [K11688]
* S23_52500: TRAP-type C4-dicarboxylate transport system [K11690]
* S23_09460: hypothetical protein [K11690]
* S23_11540: hypothetical protein [K11690]
* S23_36180: TRAP C4-dicarboxylate transport system permease [K11690]
* S23_51710: hypothetical protein [K11690]
* fixL (S23_52400): sensor protein FixL [K14986; EC 2.7.13.3]
* fixJ (S23_52410): transcriptional regulatory protein FixJ [K14987]
* S23_12390: two-component response regulator [K14987]
* S23_35770: transcriptional regulatory protein FixK [K15861]
* S23_52430: nitrogen fixation regulation protein FixK Crp/Fnr family [K15861]
* flbD (S23_13020): two-component response regulator [K10943]
* gltL (S23_62150): amino acid ABC transporter ATP-binding protein [K10004; EC 7.4.2.1]
* S23_62160: amino acid ABC transporter permease protein [K10002]
* gltJ (S23_62170): amino acid ABC transporter permease protein [K10003]
* gltI (S23_62180): glutamate/aspartate transport protein [K10001]
* S23_43890: substrate-binding protein [K10001]
* S23_53890: glutamate/aspartate periplasmic-binding protein [K10001]
* S23_56880: two-component response regulator [K13815]
* S23_04830: transcriptional regulatory protein [K10914]
* S23_22160: putative catabolite gene activator [K10914]
* S23_22840: transcriptional regulatory protein [K10914]
* S23_69320: hypothetical protein [K10914]
* S23_16900: Crp/FNR family transcriptional regulatory protein [K10914]
* S23_48040: hypothetical protein [K10914]
* S23_57730: probable cAMP-regulatory protein [K10914]
* S23_65490: hypothetical protein [K10914]
* S23_43030: glutaminase 1 [K01425; EC 3.5.1.2]
* S23_33740: putative glutaminase [K01425; EC 3.5.1.2]
* S23_06480: two-component sensor histidine kinase [K15011; EC 2.7.13.3]
* regS (S23_69040): two-component sensor histidine kinase [K15011; EC 2.7.13.3]
* S23_06470: two-component response regulator [K15012]
* regR (S23_69050): two-component response regulator [K15012]
* pufM (S23_19250): photosynthetic reaction center subunit M [K08929]
* pufL (S23_19240): photosynthetic reaction center subunit L [K08928]
* pufA (S23_19230): light harvesting 1 alpha subunit PufA [K08926]
* pufB (S23_19220): light harvesting 1 beta subunit PufB [K08927]
* puhA (S23_19440): photosynthetic reaction center subunit H [K13991]
* fbcF (S23_55020): ubiquinol-cytochrome c reductase iron-sulfur subunit [K00411; EC 7.1.1.8]
* fbcH (S23_55010): cytochrome b/c1 precursor [K00410]
* cycM (S23_09840): cytochrome c [K08738]
* cycA (S23_19320): cytochrome c2 [K08738]
* S23_16720: cytochrome c2 [K08738]
* cycA (S23_61750): cytochrome c550 [K08738]
* S23_61200: putative cytochrome c [K08738]
* S23_40220: hypothetical protein [K08738]
* fixN (S23_52360): cytochrome-c oxidase [K00404; EC 7.1.1.9]
* fixO (S23_52350): cytochrome-c oxidase [K00405]
* fixQ (S23_52340): cbb3 oxidase subunit IV [K00407]
* fixP (S23_52330): cytochrome-c oxidase FixP chain [K00406]
* S23_13360: putative quinol oxidase subunit I transmembrane protein [K00425; EC 7.1.1.7]
* S23_67810: cytochrome bd ubiquinol oxidase subunit I [K00425; EC 7.1.1.7]
* S23_13370: putative quinol oxidase subunit II transmembrane protein [K00426; EC 7.1.1.7]
* S23_67820: cytochrome d ubiquinol oxidase subunit II [K00426; EC 7.1.1.7]
* S23_37090: putative outer membrane protein TolC precursor [K12340]
* tolC (S23_49650): putative outer membrane secretion protein [K12340]
* S23_62770: polysaccharide export protein [K01991]
* S23_56460: putative polysaccharide export protein [K01991]
* S23_69480: probable polysaccharide export protein [K01991]
* S23_50090: hypothetical protein [K25307; EC 3.1.3.48]
* S23_32130: succinoglycan transport protein [K16692; EC 2.7.10.3]
* S23_66150: putative endoglucanase 3 precursor [K01179; EC 3.2.1.4]
* S23_64210: two-component hybrid sensor and regulator [K20974; EC 2.7.13.3]

This pathway is Two-component system - Bradyrhizobium cosmicum.
KEGG pathway brs02020
Class: Environmental Information Processing > Signal transduction

Two-component signal transduction systems enable bacteria to sense, respond, and adapt to changes in their environment or in their intracellular state. Each two-component system consists of a sensor protein-histidine kinase (HK) and a response regulator (RR). In the prototypical two-component pathway, the sensor HK phosphorylates its own conserved His residue in response to a signal(s) in the environment. Subsequently, the phosphoryl group of HK is transferred onto a specific Asp residue on the RR. The activated RR can then effect changes in cellular physiology, often by regulating gene expression. Two-component pathways thus often enable cells to sense and respond to stimuli by inducing changes in transcription.
